MapMan bin: Cell wall organisation > cellulose > cellulose-hemicellulose network assembly
Species: Phyllostachys edulis
Database: MapMan bin assignment (PLAZA 5.0)
Identifier: 21.1.2
Parent bin: Cell wall organisation > cellulose
Child terms with annotated genes: Cell wall organisation > cellulose > cellulose-hemicellulose network assembly > regulatory protein (CTL) (4); Cell wall organisation > cellulose > cellulose-hemicellulose network assembly > regulatory protein (COB) (14); Cell wall organisation > cellulose > cellulose-hemicellulose network assembly > regulatory protein (KOBITO) (7)

Cell wall organisation > cellulose > cellulose-hemicellulose network assembly > regulatory protein (CTL) (4):
PH02Gene04647, PH02Gene25162, PH02Gene12632, PH02Gene07059

Cell wall organisation > cellulose > cellulose-hemicellulose network assembly > regulatory protein (COB) (14):
- PH02Gene21702
- PH02Gene30808
- PH02Gene40644
- PH02Gene47482
- PH02Gene16658
- PH02Gene14754
- PH02Gene35509
- PH02Gene47900
- PH02Gene16539
- PH02Gene16137
- PH02Gene47899
- PH02Gene16538
- PH02Gene20376
- PH02Gene20375

Cell wall organisation > cellulose > cellulose-hemicellulose network assembly > regulatory protein (KOBITO) (7):
- PH02Gene10824
- PH02Gene19683
- PH02Gene27882
- PH02Gene42570
- PH02Gene44851
- PH02Gene49335
- PH02Gene49752
